1737.6 (emmamglass/ProbioticsAndWomensHealth): Glycerolipid metabolism
Organism: Paraclostridium tenue
12 reactions and 18 genes.
The model file names no subsystems; reactions are grouped by the subsystem or pathway that their identifiers have in BiGG, VMH, KEGG or MetaCyc, so a group may be only a fragment of its pathway.
Identifiers like pbk:Back11_35500 are KEGG genes, often of other species, which seem to stand in for this genome's matching genes.

1. Triacylglycerol acylhydrolase (rxn15315_c), EC 3.1.1.3
   Triglyceride + H2O <-> 1,2-Diacyl-sn-glycerol + Fatty acid + H+  (cytosol)
   Genes: pbk:Back11_35500

2. propane-1,3-diol:NAD+ 1-oxidoreductase (rxn02235_c), EC 1.1.1.202
   1,3-Propanediol + NAD <-> 3-Hydroxypropanal + NADH + H+  (cytosol)
   Genes: cbt:CLH_1935

3. D-Glyceraldehyde:Nad+ Oxidoreductase (rxn32139_c), EC 1.2.1.3
   H2O + NAD + D-Glyceraldehyde -> NADH + 2 H+ + Glycerate  (cytosol)
   Genes: psor:RSJ16_04475

4. Diacylglycerol Acylhydrolase (rxn15536_c), EC 3.1.1.3, 3.1.1.79
   1,2-Diacyl-sn-glycerol + H2O <-> Carboxylic acid + Glyceride + H+  (cytosol)
   Genes: pbk:Back11_35500

5. Monoacylglycerol Acylhydrolase (rxn15667_c), EC 3.1.1.23, 3.1.1.79
   H2O + Glyceride <-> Glycerol + Carboxylic acid + H+  (cytosol)
   Genes: thb:N186_08475 or pob:LPB03_09055 or acl:ACL_0543

6. ATP:glycerol 3-phosphotransferase (rxn00615_c), EC 2.7.1.30
   ATP + Glycerol <-> ADP + H+ + Glycerol-3-phosphate  (cytosol)
   Genes: psor:RSJ16_05510 or psor:RSJ16_13155

7. Glycerol:Nad+ 2-Oxidoreductase (rxn00762_c), EC 1.1.1.6
   NAD + Glycerol <-> NADH + H+ + Glycerone  (cytosol)
   Genes: psor:RSJ16_02420

8. ATP:glycerone phosphotransferase (rxn00744_c), EC 2.7.1.29
   Glycerone + ATP <-> Glycerone-phosphate + ADP + H+  (cytosol)
   Genes: cbi:CLJ_B1020

9. UDPglucose:1,2-diacylglycerol 3-D-glucosyltransferase (rxn06219_c), EC 2.4.1.157, 2.4.1.336
   UDP-glucose + 1,2-Diacyl-sn-glycerol <-> Glcbeta1->3acyl2Gro + UDP  (cytosol)
   Genes: mbf:BHV42_03375 or psor:RSJ16_00340 or psor:RSJ16_13250 or tnr:Thena_0183

10. Diglucosyl diacylglycerol synthase (rxn06671_c), EC 2.4.1.-, 2.4.1.315
   UDP-glucose + Glcbeta1->3acyl2Gro <-> Diglucosyl-diacylglycerol + UDP  (cytosol)
   Genes: psor:RSJ16_00340 or psor:RSJ16_13250

11. Phosphatidylglycerol:Membrane-Derived-Oligosaccharide-D-Glucose Glycerophosphotransferase (rxn06850_c), EC 2.7.8.20
   Phosphatidylglycerol + Diglucosyl-diacylglycerol <-> Glycerophosphoglycoglycerolipid + 1,2-Diacyl-sn-glycerol  (cytosol)
   Genes: orn:DV701_17895

12. ATP:1,2-diacylglycerol 3-phosphotransferase (rxn06139_c), EC 2.7.1.107
   ATP + 1,2-Diacyl-sn-glycerol <-> ADP + H+ + 1,2-diacyl-sn-glycerol 3-phosphate  (cytosol)
   Genes: apr:Apre_0330 or psor:RSJ16_06760 or psor:RSJ16_03655